Glycosylphosphatidylinositol-anchor biosynthesis in Planktothrix tepida PCC 9214

Class: Glycolipid biosynthesis. Proteins placed by automatic annotation (unreviewed entries).

Other members. Genes: PL9214490293 (A0A1J1LL40)
